A KEGG organism pathway
Organism: Fulvia fulva (Eukaryotes > Fungi > Ascomycetes > Dothideomycetes)
Derived from the reference map by orthology, which does not show that the pathway is active here.

Reaction sequence 1:
1. Propanoyl-CoA <=> Propenoyl-CoA. Propanoyl-CoA + Oxygen <=> Propenoyl-CoA + Hydrogen peroxide (R12356, EC 1.3.3.6). Catalysed by acyl-CoA oxidase: CLAFUR5_13467, CLAFUR5_01696.
2. Propenoyl-CoA <=> 3-Hydroxypropionyl-CoA. 3-Hydroxypropionyl-CoA <=> Propenoyl-CoA + H2O (R03045, EC 4.2.1.17, 4.2.1.-). Catalysed by enoyl-CoA hydratase: CLAFUR5_10377; multifunctional beta-oxidation protein: CLAFUR5_05546, CLAFUR5_08526.
3. 3-Hydroxypropionyl-CoA <=> 3-Hydroxypropanoate. 3-Hydroxypropanoate + CoA <=> 3-Hydroxypropionyl-CoA + H2O (R03158, EC 3.1.2.4). Catalysed by 3-hydroxyisobutyryl-CoA hydrolase: CLAFUR5_03004.
4. 3-Hydroxypropanoate <=> 3-Oxopropanoate. 3-Hydroxypropanoate + NAD+ <=> 3-Oxopropanoate + NADH + H+ (R01608, EC 1.1.1.59). Catalysed by 3-hydroxyisobutyrate/3-hydroxypropionate dehydrogenase: CLAFUR5_03009, CLAFUR5_11198, CLAFUR5_02691.
5. 3-Oxopropanoate => Acetyl-CoA. 3-Oxopropanoate + CoA + NAD+ <=> Acetyl-CoA + CO2 + NADH + H+ (R00705, EC 1.2.1.18, 1.2.1.27). Catalysed by malonate-semialdehyde dehydrogenase (acetylating) / methylmalonate-semialdehyde dehydrogenase: CLAFUR5_08005. Alternatively: 3-Oxopropanoate + CoA + NADP+ <=> Acetyl-CoA + CO2 + NADPH + H+ (R00706, EC 1.2.1.18). Catalysed by malonate-semialdehyde dehydrogenase (acetylating) / methylmalonate-semialdehyde dehydrogenase: CLAFUR5_08005.

Further reactions:
beta-Alanine <=> 3-Oxopropanoate. beta-Alanine + 2-Oxoglutarate <=> 3-Oxopropanoate + L-Glutamate (R00908, EC 2.6.1.19). Catalysed by 4-aminobutyrate aminotransferase / (S)-3-amino-2-methylpropionate transaminase: CLAFUR5_03061.
beta-Alanine => Pantothenate. ATP + (R)-Pantoate + beta-Alanine <=> AMP + Diphosphate + Pantothenate (R02473, EC 6.3.2.1). Catalysed by pantoate--beta-alanine ligase: CLAFUR5_11346.
L-Aspartate => beta-Alanine. L-Aspartate <=> beta-Alanine + CO2 (R00489, EC 4.1.1.15). Catalysed by glutamate decarboxylase: CLAFUR5_12951.
5,6-Dihydrouracil <=> 3-Ureidopropionate. 5,6-Dihydrouracil + H2O <=> 3-Ureidopropionate (R02269, EC 3.5.2.2). Catalysed by dihydropyrimidinase: CLAFUR5_04249.
Spermine => Spermidine + 3-Aminopropanal. Spermine + Oxygen + H2O <=> Spermidine + 3-Aminopropanal + Hydrogen peroxide (R09076, EC 1.5.3.16, 1.5.3.17). Catalysed by polyamine oxidase: CLAFUR5_06174; polyamine oxidase: CLAFUR5_09476.
3-Aminopropanal => beta-Alanine. 3-Aminopropanal + NAD+ + H2O <=> beta-Alanine + NADH + H+ (R00904, EC 1.2.1.3). Catalysed by aldehyde dehydrogenase (NAD+): CLAFUR5_07030, CLAFUR5_09829, CLAFUR5_09988, CLAFUR5_11421, CLAFUR5_11981, CLAFUR5_00560.
Spermidine => 1,3-Diaminopropane + 4-Aminobutyraldehyde. Spermidine + Oxygen + H2O <=> 1,3-Diaminopropane + 4-Aminobutyraldehyde + Hydrogen peroxide (R01914, EC 1.5.3.14). Catalysed by polyamine oxidase: CLAFUR5_06174.
4-Aminobutyraldehyde => 4-Aminobutanoate. 4-Aminobutyraldehyde + NAD+ + H2O <=> 4-Aminobutanoate + NADH + H+ (R02549, EC 1.2.1.3). Catalysed by aldehyde dehydrogenase (NAD+): CLAFUR5_07030, CLAFUR5_09829, CLAFUR5_09988, CLAFUR5_11421, CLAFUR5_11981, CLAFUR5_00560.
1,3-Diaminopropane => 3-Aminopropanal. 1,3-Diaminopropane + Oxygen + H2O <=> 3-Aminopropanal + Ammonia + Hydrogen peroxide (R03139, EC 1.4.3.21). Catalysed by primary-amine oxidase: CLAFUR5_04532, CLAFUR5_07095, CLAFUR5_09322, CLAFUR5_09617.
Spermidine => 3-Aminopropanal. Spermidine + Oxygen + H2O <=> Putrescine + 3-Aminopropanal + Hydrogen peroxide (R09077, EC 1.5.3.17). Catalysed by polyamine oxidase: CLAFUR5_09476.

This pathway is beta-Alanine metabolism - Fulvia fulva.
KEGG pathway ffu00410
Class: Metabolism > Metabolism of other amino acids

Modules complete in this genome:
Malonate semialdehyde pathway, propanoyl-CoA => acetyl-CoA (M00013)
